Organism: Glycine max
Source: MapMan bin assignment (PLAZA 5.0)

UDP-dependent glycosyl transferase (6):
LOC100783479, LOC100784697, LOC100788235, LOC100791410, LOC100791957, LOC100799527

Dehydrogenase (17):
- LOC100808553 (cytokinin dehydrogenase 3)
- LOC100816815 (cytokinin dehydrogenase 3)
- LOC100797430 (cytokinin dehydrogenase 6)
- LOC100782645 (cytokinin dehydrogenase 3)
- LOC100808619 (cytokinin dehydrogenase 6)
- CKX1 (cytokinin dehydrogenase 1-like)
- LOC100777568 (cytokinin dehydrogenase 1)
- LOC100797928 (cytokinin dehydrogenase 3)
- LOC100800722 (cytokinin dehydrogenase 6)
- LOC100816566 (cytokinin dehydrogenase 7)
- LOC100804431 (cytokinin dehydrogenase 3)
- LOC100790584 (cytokinin dehydrogenase 5)
- CKX3 (cytokinin dehydrogenase 3-like)
- LOC100793158 (cytokinin dehydrogenase 3)
- Glyma.06G028900
- LOC100795849 (cytokinin dehydrogenase 7)
- LOC100783374 (cytokinin dehydrogenase 7)

MapMan bin: Phytohormone action > cytokinin > conjugation and degradation
Identifier: 11.4.3
Parent bin: Phytohormone action > cytokinin
Child terms with annotated genes: Phytohormone action > cytokinin > conjugation and degradation > UDP-dependent glycosyl transferase (6); Phytohormone action > cytokinin > conjugation and degradation > cytokinin dehydrogenase (17)
